Tricarboxylic acid cycle in [Clostridium] hylemonae DSM 15053

Class: Carbohydrate metabolism. Proteins placed by automatic annotation (unreviewed entries).

Sub-pathway: isocitrate from oxaloacetate
Step 1 of 2: citrate synthase (unknown stereospecificity) (EC 2.3.3.16); citrate (Si)-synthase (EC 2.3.3.1). Genes: CLOHYLEM_07307 (C0C5D1)
  oxaloacetate + acetyl-CoA + H2O = citrate + CoA + H(+) [RHEA:16845]

Not placed at a step:
Other members. Genes: sucD (CLOHYLEM_05347, C0BZV5)
